Organism: Natronorubrum halalkaliphilum. Proteins placed by automatic annotation (unreviewed entries).

Sub-pathway: UDP-N-acetyl-alpha-D-glucosamine from N-acetyl-alpha-D-glucosamine 1-phosphate
Step 1 of 1: UDP-N-acetylglucosamine diphosphorylase (EC 2.7.7.23); glucosamine-1-phosphate N-acetyltransferase (EC 2.3.1.157). Genes: GS429_10805 (A0A6B0VMV2)
  N-acetyl-alpha-D-glucosamine 1-phosphate + UTP + H(+) = UDP-N-acetyl-alpha-D-glucosamine + diphosphate [RHEA:13509]
  alpha-D-glucosamine 1-phosphate + acetyl-CoA = N-acetyl-alpha-D-glucosamine 1-phosphate + CoA + H(+) [RHEA:13725]

Pathway: UDP-N-acetyl-alpha-D-glucosamine biosynthesis (nucleotide-sugar biosynthesis) in Natronorubrum halalkaliphilum.
